L-tyrosine biosynthesis in Xylaria hypoxylon

Class: Amino-acid biosynthesis. Proteins placed by automatic annotation (unreviewed entries).

Sub-pathway: (4-hydroxyphenyl)pyruvate from prephenate (NADP(+) route)
Step 1 of 1: prephenate dehydrogenase (NADP(+)) (EC 1.3.1.13). Genes: E0Z10_g308 (A0A4Z0ZBK9)
  prephenate + NADP(+) = 3-(4-hydroxyphenyl)pyruvate + CO2 + NADPH [RHEA:21640]
